LPS lipid A biosynthesis in Anaerobacillus arseniciselenatis

Class: Bacterial outer membrane biogenesis. Proteins placed by automatic annotation (unreviewed entries).

Member: UDP-N-acetylglucosamine diphosphorylase (EC 2.7.7.23); glucosamine-1-phosphate N-acetyltransferase (EC 2.3.1.157). Genes: glmU (BKP35_06855, A0A1S2LPN0)
  N-acetyl-alpha-D-glucosamine 1-phosphate + UTP + H(+) = UDP-N-acetyl-alpha-D-glucosamine + diphosphate [RHEA:13509]
  alpha-D-glucosamine 1-phosphate + acetyl-CoA = N-acetyl-alpha-D-glucosamine 1-phosphate + CoA + H(+) [RHEA:13725]
